One subsystem of EMBL GEMs Paenibacillus odorifer DSM 15391, a genome-scale metabolic model of Paenibacillus odorifer DSM 15391: 4 reactions and 4 genes.
The model file names no subsystems; reactions are grouped by the subsystem or pathway that their identifiers have in BiGG, VMH, KEGG or MetaCyc, so a group may be only a fragment of its pathway.

- 2 Flavodoxin reduced + H+ + NADH + 2 NADP+ ⇌ 2 Flavodoxin semi oxidized + NAD+ + 2 NADPH in the cytosol. Flavodoxin : nadp reductase, no gene assigned.
- FADH2 + 2 NAD+ + Ferredoxin (reduced form 4:2) ⇌ FAD + 2 NADH + Ferredoxin (oxidized form 4:2) in the cytosol. NAD:FAD oxidoreductase, encoded by WP_038570091.1 and WP_080742467.1.
- NADH + 2 Rubredoxin oxidized → H+ + NAD+ + 2 Rubredoxin reduced in the cytosol. Rubredoxin oxidoreductase, encoded by PODO_RS07285 [WP_038569429_1] and rd [WP_038569857_1].
- 4 H+ + O2 + 4 Rubredoxin reduced → 2 H2O + 4 Rubredoxin oxidized in the cytosol. Rubredoxin oxygen reductase, no gene assigned.

Genes: WP_038570091.1, WP_080742467.1, PODO_RS07285, rd

Subsystem: Energy Metabolism